Alpha-ribazole biosynthesis in Commensalibacter melissae

Class: Nucleoside biosynthesis. Proteins placed by automatic annotation (unreviewed entries).

Sub-pathway: alpha-ribazole from 5,6-dimethylbenzimidazole
Step 1 of 2: nicotinate-nucleotide--dimethylbenzimidazole phosphoribosyltransferase (EC 2.4.2.21). Genes: DK869_03225 (A0A318N0U9)
  5,6-dimethylbenzimidazole + nicotinate beta-D-ribonucleotide = alpha-ribazole 5'-phosphate + nicotinate + H(+) [RHEA:11196]
